peptidoglycan maturation (meso-diaminopimelate containing)

Organism: Lactococcus lactis 1064-C11
Source: Lactococcus_lactis_1064_C11_PGDB PathoLogic 1.0 (computationally predicted pathway/genome database)

Reactions in order:
1. a nascent peptidoglycan with (L-alanyl-γ-D-glutamyl-meso-2,6-diaminopimeloyl-D-alanyl-D-alanine) pentapeptide + β-D-GlcNAc-(1→4)-Mur2Ac(oyl-L-Ala-γ-D-Glu-DAP-D-Ala-D-Ala)-PP-Und => a nascent peptidoglycan with (L-alanyl-γ-D-glutamyl-meso-2,6-diaminopimeloyl-D-alanyl-D-alanine) pentapeptide + di-trans,octa-cis-undecaprenyl diphosphate (EC 2.4.1.129; RXN-16650)
   enzyme: putative peptidoglycan glycosyltransferase FtsW, encoded by ftsW_1 (PPHIGDPK_00363), ftsW_2 (PPHIGDPK_00554)
   enzyme: Peptidoglycan glycosyltransferase RodA, encoded by rodA (PPHIGDPK_00353)
2. a nascent peptidoglycan with (L-alanyl-γ-D-glutamyl-meso-2,6-diaminopimeloyl-D-alanyl-D-alanine) pentapeptide + H2O => a nascent peptidoglycan with (L-alanyl-γ-D-glutamyl-meso-2,6-diaminopimeloyl-D-alanine) tetrapeptide + D-alanine (EC 3.4.16.4; RXN-16649)
   enzyme: D-alanyl-D-alanine carboxypeptidase, encoded by vanYB (PPHIGDPK_00313)
   enzyme: D-alanyl-D-alanine carboxypeptidase DacA, encoded by dacA_2 (PPHIGDPK_01853)
3. a nascent peptidoglycan with (L-alanyl-γ-D-glutamyl-meso-2,6-diaminopimeloyl-D-alanine) tetrapeptide + glycine => a nascent peptidoglycan with (L-alanyl-γ-D-glutamyl-meso-2,6-diaminopimeloyl-glycine) tetrapeptide + D-alanine (RXN-16665)
   no enzyme is linked to this step in the database
4. a nascent peptidoglycan with (L-alanyl-γ-D-glutamyl-meso-2,6-diaminopimeloyl-glycine) tetrapeptide => a mature peptidoglycan with (L-alanyl-γ-D-glutamyl-meso-2,6-diaminopimeloyl-glycine) tetrapeptide + H+ + di-trans,octa-cis-undecaprenyl diphosphate (RXN-16691)
   no enzyme is linked to this step in the database
5. a nascent peptidoglycan with (L-alanyl-γ-D-glutamyl-meso-2,6-diaminopimeloyl-D-alanine) tetrapeptide + a peptidoglycan internal segment with (L-alanyl-γ-D-glutamyl-meso-2,6-diaminopimeloyl-D-alanine) tetrapeptide => a nascent peptidoglycan with L,D cross links (meso-diaminopimelate containing) + D-alanine (RXN-16660)
   no enzyme is linked to this step in the database
   follows step 2
6. a nascent peptidoglycan with L,D cross links (meso-diaminopimelate containing) => a mature peptidoglycan with L,D cross-links (meso-diaminopimelate containing) + di-trans,octa-cis-undecaprenyl diphosphate + H+ (RXN-16690)
   no enzyme is linked to this step in the database
7. a nascent peptidoglycan with (L-alanyl-γ-D-glutamyl-meso-2,6-diaminopimeloyl-D-alanine) tetrapeptide + H2O => a nascent peptidoglycan with (L-alanyl-γ-D-glutamyl-meso-2,6-diaminopimelate) tripeptide + D-alanine (EC 3.4.17.13; RXN-16664)
   no enzyme is linked to this step in the database
   follows step 2
8. a nascent peptidoglycan with (L-alanyl-γ-D-glutamyl-meso-2,6-diaminopimelate) tripeptide => a mature peptidoglycan with (L-alanyl-γ-D-glutamyl-meso-2,6-diaminopimelate) tripeptide + di-trans,octa-cis-undecaprenyl diphosphate + H+ (RXN-16688)
   no enzyme is linked to this step in the database
9. a nascent peptidoglycan with (L-alanyl-γ-D-glutamyl-meso-2,6-diaminopimeloyl-D-alanine) tetrapeptide => a mature peptidoglycan (with L-alanyl-γ-D-glutamyl-meso-2,6-diaminopimeloyl-D-alanine tetrapeptide) + di-trans,octa-cis-undecaprenyl diphosphate + H+ (RXN-16687)
   no enzyme is linked to this step in the database
   follows step 2
10. a peptidoglycan internal segment with (L-alanyl-γ-D-glutamyl-meso-2,6-diaminopimeloyl-D-alanine) tetrapeptide + a nascent peptidoglycan with (L-alanyl-γ-D-glutamyl-meso-2,6-diaminopimeloyl-D-alanyl-D-alanine) pentapeptide => a nascent peptidoglycan with D,D cross-links (meso-diaminopimelate containing) + D-alanine (EC 3.4.16.4; RXN-16659)
   enzyme: D-alanyl-D-alanine carboxypeptidase, encoded by vanYB (PPHIGDPK_00313)
   enzyme: D-alanyl-D-alanine carboxypeptidase DacA, encoded by dacA_2 (PPHIGDPK_01853)
   follows step 1
11. a nascent peptidoglycan with D,D cross-links (meso-diaminopimelate containing) => a mature peptidoglycan with D,D cross-links (meso-diaminopimelate containing) + di-trans,octa-cis-undecaprenyl diphosphate + H+ (RXN-16689)
   no enzyme is linked to this step in the database
12. a nascent peptidoglycan with (L-alanyl-γ-D-glutamyl-meso-2,6-diaminopimeloyl-D-alanyl-D-alanine) pentapeptide => a mature peptidoglycan with (L-alanyl-γ-D-glutamyl-meso-2,6-diaminopimeloyl-D-alanyl-D-alanine) pentapeptide + di-trans,octa-cis-undecaprenyl diphosphate + H+ (RXN-16685)
   no enzyme is linked to this step in the database
   follows step 1

Genes (5): ftsW_1, ftsW_2, rodA, vanYB, dacA_2

Identifier: PWY0-1586
Pathway class: Peptidoglycan Biosynthesis
Evidence: computational
